MapMan bin: Protein homeostasis > ubiquitin-proteasome system > N-degron pathways > Arg/N-degron pathway > Arg/N-recognin activities > type-I-residues E3 ubiquitin ligase (PRT6)
Species: Oropetium thomaeum
Database: MapMan bin assignment (PLAZA 5.0)
Identifier: 19.2.1.2.2.1
Parent bin: Protein homeostasis > ubiquitin-proteasome system > N-degron pathways > Arg/N-degron pathway > Arg/N-recognin activities

Genes assigned to this bin (1):
- Ot_Chr3_g07122
